Organism: Arabidopsis thaliana
Source: MapMan bin assignment (MapMan store resource 532)

Subgroup 1 (2):
AT3G42830 RBX1

Subgroup 2 (1):
- AT3G12760 (defective in cullin neddylation protein)

MapMan bin: Protein homeostasis > ubiquitin-proteasome system > ubiquitin-fold protein conjugation > RUB/NEDD8 conjugation (neddylation) > RUB ligase E3 activities
Identifier: 19.2.2.3.4
Parent bin: Protein homeostasis > ubiquitin-proteasome system > ubiquitin-fold protein conjugation > RUB/NEDD8 conjugation (neddylation)
Child terms with annotated genes: Protein homeostasis > ubiquitin-proteasome system > ubiquitin-fold protein conjugation > RUB/NEDD8 conjugation (neddylation) > RUB ligase E3 activities > RUB ligase E3 protein (RBX1) (2); Protein homeostasis > ubiquitin-proteasome system > ubiquitin-fold protein conjugation > RUB/NEDD8 conjugation (neddylation) > RUB ligase E3 activities > RUB ligase E3 protein (DCN1) (1)
